EMBL GEMs Thalassospira xiamenensis M 5 DSM 17429: Methionine Metabolism
Organism: Thalassospira xiamenensis M 5 DSM 17429
18 reactions and 16 genes.
The model file names no subsystems; reactions are grouped by the subsystem or pathway that their identifiers have in BiGG, VMH, KEGG or MetaCyc, so a group may be only a fragment of its pathway.

reaction | equation | compartment | EC | gene rule | PMID
AHCi: Adenosylhomocysteinase | S-Adenosyl-L-homocysteine + H2O <=> Adenosine + L-Homocysteine | cytosol | 3.3.1.1 | WP_007088263.1 or WP_007092356.1 | -
METS: Methionine synthase | 5-Methyltetrahydrofolate + L-Homocysteine => H+ + L-Methionine + 5,6,7,8-Tetrahydrofolate | cytosol | 2.1.1.13 | - | -
METAT: Methionine adenosyltransferase | ATP + H2O + L-Methionine => S-Adenosyl-L-methionine + Phosphate + Diphosphate | cytosol | 2.5.1.6 | WP_007088429.1 | -
METGL: Methionine g lyase | H2O + L-Methionine => 2-Oxobutanoate + Ammonium + Methanethiol | cytosol | 4.4.1.11 | WP_007088882.1 or WP_007092381.1 | -
METOX1s: Methionine oxidation (spontaneous) | Hydrogen peroxide + L-Methionine => H2O + L-Methionine Sulfoxide | cytosol | - | none (spontaneous) | -
METSOXR1: L-methionine-S-oxide reductase | L-Methionine Sulfoxide + Reduced thioredoxin => H2O + L-Methionine + Oxidized thioredoxin | cytosol | 1.8.4.14 | WP_007090400.1 or (WP_007088718.1 and WP_007092153.1) or (WP_007088731.1 and WP_007092153.1) | -
METOX2s: Methionine oxidation 2 (spontaneous) | Hydrogen peroxide + L-Methionine => H2O + L-methionine-R-sulfoxide | cytosol | - | none (spontaneous) | -
METSOXR2: L-methionine-R-sulfoxide reductase | L-methionine-R-sulfoxide + Reduced thioredoxin => H2O + L-Methionine + Oxidized thioredoxin | cytosol | 1.8.4.14 | WP_007090400.1 | -
AHCYSNS: S-adenosylhomocysteine nucleosidase | S-Adenosyl-L-homocysteine + H2O => Adenine + S-Ribosyl-L-homocysteine | cytosol | 3.2.2.9 | WP_007088600.1 | -
HSERTA: Homoserine O trans acetylase | Acetyl-CoA + L-Homoserine <=> CoA + O Acetyl L homoserine | cytosol | 2.3.1.31 | WP_007089516.1 or WP_007091998.1 or (WP_007091997.1 and WP_007091998.1) | -
AHSERL2: O acetylhomoserine  thiol  lyase | Hydrogen sulfide + O Acetyl L homoserine => Acetate + H+ + L-Homocysteine | cytosol | 2.5.1.49 | WP_007089516.1 | -
METB1: Metb1 | L-Cysteine + O Acetyl L homoserine => Acetate + L-Cystathionine + H+ | cytosol | 2.5.1.48 | WP_007092381.1 | -
CYSTGL: Cystathionine g lyase | L-Cystathionine + H2O => 2-Oxobutanoate + L-Cysteine + Ammonium | cytosol | 4.4.1.1 | WP_007092381.1 | -
SHSL1: O-succinylhomoserine lyase (L-cysteine) | L-Cysteine + O-Succinyl-L-homoserine => L-Cystathionine + H+ + Succinate | cytosol | 2.5.1.48 | WP_007089516.1 or WP_007092381.1 or (WP_007091594.1 and WP_007091868.1) | -
CYSTL: Cystathionine b-lyase | L-Cystathionine + H2O => L-Homocysteine + Ammonium + Pyruvate | cytosol | 4.4.1.8 | WP_007090031.1 | -
HSST: Homoserine O-succinyltransferase | L-Homoserine + Succinyl-CoA => CoA + O-Succinyl-L-homoserine | cytosol | 2.3.1.46 | - | -
SHSL2r: O-succinylhomoserine lyase (H2S) | Hydrogen sulfide + O-Succinyl-L-homoserine => H+ + L-Homocysteine + Succinate | cytosol | 2.5.1.48 | WP_007089516.1 or WP_007092381.1 | -
SHSL4r: O succinylhomoserine lyase  elimination   reversible | H2O + O-Succinyl-L-homoserine => 2-Oxobutanoate + H+ + Ammonium + Succinate | cytosol | 4.2.99.9 | WP_007092381.1 or (WP_007091594.1 and WP_007091868.1) | -